Chromatin organisation > histone modifications > histone lysine methylation/demethylation > PRC2 histone methylation complex > VRN/FIS/EMF core complexes > SUZ12-like component (EMF2,VRN2,FIS2)
Ostreococcus lucimarinus, MapMan bin assignment (Mercator4 X4, Ensembl Plants 39)

Identifier: 12.3.3.1.1.3
Parent bin: Chromatin organisation > histone modifications > histone lysine methylation/demethylation > PRC2 histone methylation complex > VRN/FIS/EMF core complexes

Genes assigned to this bin (1):
- VEF3501 (hypothetical protein)
